MapMan bin: Multi-process regulation > circadian clock system > evening element regulation > Evening Complex (EC) > component LUX
Species: Gossypium hirsutum
Database: MapMan bin assignment (PLAZA 5.0)
Identifier: 27.1.6.3.1
Parent bin: Multi-process regulation > circadian clock system > evening element regulation > Evening Complex (EC)

Genes assigned to this bin (6):
Gohir.A03G045000, Gohir.A07G100200, Gohir.D03G122000, Gohir.A05G093600, Gohir.D05G094100, Gohir.D07G104300
